Citrate cycle (TCA cycle) in unclassified Clostridiales 2 (metagenomic species pangenome msp_1695)
Subsystem of Gut microbiome atlas model msp_1695, a genome-scale metabolic model of unclassified Clostridiales 2 (metagenomic species pangenome msp_1695). It holds 3 reactions.
The model file names no subsystems; reactions are grouped by the subsystem or pathway that their identifiers have in BiGG, VMH, KEGG or MetaCyc, so a group may be only a fragment of its pathway.

1. Pyruvate:carbon-dioxide ligase (ADP-forming) (rxn00250), EC 6.4.1.1
   ATP + Pyruvate + H2CO3 ⇌ ADP + Phosphate + Oxaloacetate + H+  (cytosol)

2. (S)-Malate hydro-lyase (rxn00799), EC 4.2.1.2
   L-Malate ⇌ H2O + Fumarate  (cytosol)

3. Succinate:ubiquinone oxidoreductase (rxn06109), EC 1.3.5.1
   Succinate + Q ⇌ Fumarate + QH2  (cytosol)